Malonyl-CoA biosynthesis in Olsenella profusa F0195

Class: Lipid metabolism. Proteins placed by automatic annotation (unreviewed entries).

Sub-pathway: malonyl-CoA from acetyl-CoA
Step 1 of 1: acetyl-CoA carboxytransferase (EC 2.1.3.15). Genes: accA (HMPREF1316_0960, U2TKE1)
  N(6)-carboxybiotinyl-L-lysyl-[protein] + acetyl-CoA = N(6)-biotinyl-L-lysyl-[protein] + malonyl-CoA [RHEA:54728]
